DTDP-L-rhamnose biosynthesis in Colwellia chukchiensis

Class: Carbohydrate biosynthesis. Proteins placed by automatic annotation (unreviewed entries).

Member: dTDP-4-dehydrorhamnose 3,5-epimerase (EC 5.1.3.13). Genes: SAMN05216262_101420 (A0A1H7H986)
  dTDP-4-dehydro-6-deoxy-alpha-D-glucose = dTDP-4-dehydro-beta-L-rhamnose [RHEA:16969]
Member: dTDP-4-dehydrorhamnose reductase (EC 1.1.1.133). Genes: SAMN05216262_101419 (A0A1H7H7N6)
  dTDP-beta-L-rhamnose + NADP(+) = dTDP-4-dehydro-beta-L-rhamnose + NADPH + H(+) [RHEA:21796]
